Organism: Canis lupus dingo. Proteins placed by automatic annotation (unreviewed entries).

Sub-pathway: D-glyceraldehyde 3-phosphate and acetaldehyde from 2-deoxy-alpha-D-ribose 1-phosphate
Step 2 of 2: deoxyribose-phosphate aldolase (EC 4.1.2.4). Genes: DERA (A0A8C0K059)
  2-deoxy-D-ribose 5-phosphate = D-glyceraldehyde 3-phosphate + acetaldehyde [RHEA:12821]

Pathway: 2-deoxy-D-ribose 1-phosphate degradation (carbohydrate degradation) in Canis lupus dingo.
